One subsystem of EMBL GEMs Natronincola ferrireducens DSM 18346, a genome-scale metabolic model of Natronincola ferrireducens DSM 18346: 13 reactions and 17 genes.
The model file names no subsystems; reactions are grouped by the subsystem or pathway that their identifiers have in BiGG, VMH, KEGG or MetaCyc, so a group may be only a fragment of its pathway.

1. Enolase, EC 4.2.1.11
   D-Glycerate 2-phosphate <=> H2O + Phosphoenolpyruvate  (cytosol)
   Genes: WP_090553413.1

2. Pyruvate kinase, EC 2.7.1.40
   ADP + H+ + Phosphoenolpyruvate => ATP + Pyruvate  (cytosol)
   Genes: WP_090554326.1

3. L-lactate dehydrogenase, EC 1.1.1.27
   L-Lactate + Nicotinamide adenine dinucleotide <=> H+ + Nicotinamide adenine dinucleotide - reduced + Pyruvate  (cytosol)
   Genes: WP_090553555.1

4. Hexokinase (D-glucose:ATP), EC 2.7.1.2
   ATP + D-Glucose => ADP + D-Glucose 6-phosphate + H+  (cytosol)
   Genes: WP_090551311.1

5. Glucose-6-phosphate isomerase, EC 5.3.1.9
   D-Glucose 6-phosphate <=> D-Fructose 6-phosphate  (cytosol)
   Genes: WP_090550829.1

6. Phosphofructokinase, EC 2.7.1.11
   ATP + D-Fructose 6-phosphate => ADP + D-Fructose 1,6-bisphosphate + H+  (cytosol)
   Genes: WP_090554329.1

7. Fructose-bisphosphate aldolase, EC 4.1.2.13
   D-Fructose 1,6-bisphosphate <=> Dihydroxyacetone phosphate + Glyceraldehyde 3-phosphate  (cytosol)
   Genes: WP_090550336.1 or WP_090555099.1

8. Triose-phosphate isomerase, EC 5.3.1.1
   Dihydroxyacetone phosphate <=> Glyceraldehyde 3-phosphate  (cytosol)
   Genes: WP_090553411.1

9. Glyceraldehyde-3-phosphate dehydrogenase, EC 1.2.1.59
   Glyceraldehyde 3-phosphate + Nicotinamide adenine dinucleotide + Phosphate <=> 3-Phospho-D-glyceroyl phosphate + H+ + Nicotinamide adenine dinucleotide - reduced  (cytosol)
   Genes: WP_090553409.1

10. Glyceraldehyde-3-phosphate dehydrogenase (NAD(P)+) (phosphorylating), EC 1.2.1.59
   3-Phospho-D-glyceroyl phosphate + H+ + Nicotinamide adenine dinucleotide phosphate - reduced => Glyceraldehyde 3-phosphate + Nicotinamide adenine dinucleotide phosphate + Phosphate  (cytosol)
   Genes: WP_090550313.1

11. Phosphoglycerate kinase, EC 2.7.2.3
   3-Phospho-D-glycerate + ATP <=> 3-Phospho-D-glyceroyl phosphate + ADP  (cytosol)
   Genes: WP_090553410.1

12. Fructose-bisphosphatase, EC 3.1.3.11
   D-Fructose 1,6-bisphosphate + H2O => D-Fructose 6-phosphate + Phosphate  (cytosol)
   Genes: WP_090548926.1 or WP_090548929.1

13. Phosphoglycerate mutase, EC 5.4.2.12
   D-Glycerate 2-phosphate <=> 3-Phospho-D-glycerate  (cytosol)
   Genes: WP_090552629.1 or WP_090553263.1 or WP_090553412.1

Genes: WP_090553413.1, WP_090550336.1, WP_090555099.1, WP_090548926.1, WP_090548929.1, WP_090553409.1, WP_090550313.1, WP_090551311.1, WP_090553555.1, WP_090554329.1, WP_090550829.1, WP_090553410.1, WP_090552629.1, WP_090553263.1, WP_090553412.1, WP_090554326.1, WP_090553411.1

Subsystem: Glycolysis / Gluconeogenesis